Lipids in Psychrobacter phenylpyruvicus DSM 7000 NBRC 102152
Subsystem of EMBL GEMs Psychrobacter phenylpyruvicus DSM 7000 NBRC 102152, a genome-scale metabolic model of Psychrobacter phenylpyruvicus DSM 7000 NBRC 102152. It holds 4 reactions and 1 gene.
The model file names no subsystems; reactions are grouped by the subsystem or pathway that their identifiers have in BiGG, VMH, KEGG or MetaCyc, so a group may be only a fragment of its pathway.

1. Acetyl CoA C acyltransferase  decanoyl CoA (ACACT5r_1), EC 2.3.1.16
   Acetyl-CoA + Decanoyl CoA ⇌ 3-Oxododecanoyl-CoA + CoA  (cytosol)

2. Acetyl CoA C acyltransferase  dodecanoyl CoA (ACACT6r_1)
   Acetyl-CoA + Dodecanoyl CoA n C120CoA ⇌ 3-Oxotetradecanoyl-CoA + CoA  (cytosol)

3. Acyl CoA dehydrogenase  decanoyl CoA (ACOAD4_1), EC 1.1.1, 1.3.99.3
   NAD+ + Decanoyl CoA ⇌ Trans-Dec-2-enoyl-CoA + H+ + NADH  (cytosol)
   Genes: WP_028859167.1

4. Acyl CoA dehydrogenase  dodecanoyl CoA (ACOAD5_1)
   NAD+ + Dodecanoyl CoA n C120CoA ⇌ H+ + NADH + Trans Dodec 2 enoyl CoA  (cytosol)
   Genes: WP_028859167.1